L-histidine biosynthesis in Rubricella aquisinus

Class: Amino-acid biosynthesis. Proteins placed by automatic annotation (unreviewed entries).

Sub-pathway: L-histidine from 5-phospho-alpha-D-ribose 1-diphosphate
Step 1 of 9: ATP phosphoribosyltransferase (EC 2.4.2.17). Genes: FHS89_001124 (A0A840WXM3)
  1-(5-phospho-beta-D-ribosyl)-ATP + diphosphate = 5-phospho-alpha-D-ribose 1-diphosphate + ATP [RHEA:18473]
Step 2 of 9: phosphoribosyl-ATP diphosphatase (EC 3.6.1.31). Genes: hisE (FHS89_002825, A0A840WRX2)
  1-(5-phospho-beta-D-ribosyl)-ATP + H2O = 1-(5-phospho-beta-D-ribosyl)-5'-AMP + diphosphate + H(+) [RHEA:22828]
Step 3 of 9: phosphoribosyl-AMP cyclohydrolase (EC 3.5.4.19); phosphoribosyl-ATP diphosphatase (EC 3.6.1.31). Genes: hisI (FHS89_000852, A0A840WYV7)
  1-(5-phospho-beta-D-ribosyl)-5'-AMP + H2O = 1-(5-phospho-beta-D-ribosyl)-5-[(5-phospho-beta-D-ribosylamino)methylideneamino]imidazole-4-carboxamide [RHEA:20049]
  1-(5-phospho-beta-D-ribosyl)-ATP + H2O = 1-(5-phospho-beta-D-ribosyl)-5'-AMP + diphosphate + H(+) [RHEA:22828]
Step 4 of 9: 1-(5-phosphoribosyl)-5-[(5-phosphoribosylamino)methylideneamino]imidazole-4-carboxamide isomerase (EC 5.3.1.16). Genes: hisA (FHS89_002823, A0A840WQ19)
  1-(5-phospho-beta-D-ribosyl)-5-[(5-phospho-beta-D-ribosylamino)methylideneamino]imidazole-4-carboxamide = 5-[(5-phospho-1-deoxy-D-ribulos-1-ylimino)methylamino]-1-(5-phospho-beta-D-ribosyl)imidazole-4-carboxamide [RHEA:15469]
Step 5 of 9: imidazole glycerol-phosphate synthase (EC 4.3.2.10). Genes: FHS89_000550 (A0A840WLM2), hisF (FHS89_002824, A0A840WSY4)
  5-[(5-phospho-1-deoxy-D-ribulos-1-ylimino)methylamino]-1-(5-phospho-beta-D-ribosyl)imidazole-4-carboxamide + L-glutamine = D-erythro-1-(imidazol-4-yl)glycerol 3-phosphate + 5-amino-1-(5-phospho-beta-D-ribosyl)imidazole-4-carboxamide + L-glutamate + H(+) [RHEA:24793]
Step 5 of 9: imidazole glycerol-phosphate synthase (EC 4.3.2.10); glutaminase (EC 3.5.1.2). Genes: hisH (FHS89_000549, A0A840WJ62), hisH (FHS89_002818, A0A840X4P7)
  5-[(5-phospho-1-deoxy-D-ribulos-1-ylimino)methylamino]-1-(5-phospho-beta-D-ribosyl)imidazole-4-carboxamide + L-glutamine = D-erythro-1-(imidazol-4-yl)glycerol 3-phosphate + 5-amino-1-(5-phospho-beta-D-ribosyl)imidazole-4-carboxamide + L-glutamate + H(+) [RHEA:24793]
  L-glutamine + H2O = L-glutamate + NH4(+) [RHEA:15889]
Step 6 of 9: imidazoleglycerol-phosphate dehydratase (EC 4.2.1.19). Genes: hisB (FHS89_002817, A0A840X4L1)
  D-erythro-1-(imidazol-4-yl)glycerol 3-phosphate = 3-(imidazol-4-yl)-2-oxopropyl phosphate + H2O [RHEA:11040]
Step 7 of 9: histidinol-phosphate transaminase (EC 2.6.1.9). Genes: hisC (FHS89_000310, A0A840WKX4)
  L-histidinol phosphate + 2-oxoglutarate = 3-(imidazol-4-yl)-2-oxopropyl phosphate + L-glutamate [RHEA:23744]
Step 9 of 9: histidinol dehydrogenase (EC 1.1.1.23). Genes: hisD (FHS89_002615, A0A840X1F3)
  L-histidinol + 2 NAD(+) + H2O = L-histidine + 2 NADH + 3 H(+) [RHEA:20641]
